Glycolysis / Gluconeogenesis - Streptomyces mirabilis
KEGG pathway smib00010
Organism: Streptomyces mirabilis (Prokaryotes > Bacteria > Actinomycetota > Streptomyces)
Derived from the reference map by orthology, which does not show that the pathway is active here.
Class: Metabolism > Carbohydrate metabolism

Glycolysis is the process of converting glucose into pyruvate and generating small amounts of ATP (energy) and NADH (reducing power). It is a central pathway that produces important precursor metabolites: six-carbon compounds of glucose-6P and fructose-6P and three-carbon compounds of glycerone-P, glyceraldehyde-3P, glycerate-3P, phosphoenolpyruvate, and pyruvate. Acetyl-CoA, another important precursor metabolite, is produced by oxidative decarboxylation of pyruvate. When the enzyme genes of this pathway are examined in completely sequenced genomes, the reaction steps of three-carbon compounds from glycerone-P to pyruvate form a conserved core module, which is found in almost all organisms and which sometimes contains operon structures in bacterial genomes. Gluconeogenesis is a synthesis pathway of glucose from noncarbohydrate precursors. It is essentially a reversal of glycolysis with minor variations of alternative paths.

Glycolysis (Embden-Meyerhof pathway), glucose => pyruvate (module M00001, complete in this genome):
1. alpha-D-Glucose => alpha-D-Glucose 6-phosphate. ATP + alpha-D-Glucose <=> ADP + alpha-D-Glucose 6-phosphate (R01786, EC 2.7.1.2). Catalysed by glucokinase: SMIR_05350, SMIR_20565, SMIR_28315, SMIR_35320. Alternatively: Polyphosphate + alpha-D-Glucose <=> Polyphosphate + alpha-D-Glucose 6-phosphate (R02189, EC 2.7.1.63). Catalysed by polyphosphate glucokinase: SMIR_12405.
2. alpha-D-Glucose 6-phosphate <=> D-Fructose 6-phosphate (R13199, EC 5.3.1.9). Catalysed by glucose-6-phosphate isomerase: pgi (SMIR_01940), pgi (SMIR_29480).
3. D-Fructose 6-phosphate => D-Fructose 1,6-bisphosphate. ATP + D-Fructose 6-phosphate <=> ADP + D-Fructose 1,6-bisphosphate (R00756, EC 2.7.1.11). Catalysed by ATP-dependent phosphofructokinase / diphosphate-dependent phosphofructokinase: SMIR_10615, SMIR_28350, SMIR_34170.
4. D-Fructose 1,6-bisphosphate <=> Glycerone phosphate + D-Glyceraldehyde 3-phosphate (R01068, EC 4.1.2.13). Catalysed by fructose-bisphosphate aldolase, class II: fbaA (SMIR_17015), SMIR_35635.
5. Glycerone phosphate <=> D-Glyceraldehyde 3-phosphate. D-Glyceraldehyde 3-phosphate <=> Glycerone phosphate (R01015, EC 5.3.1.1). Catalysed by triosephosphate isomerase (TIM): tpiA (SMIR_29460).
6. D-Glyceraldehyde 3-phosphate <=> 3-Phospho-D-glyceroyl phosphate. D-Glyceraldehyde 3-phosphate + Orthophosphate + NAD+ <=> 3-Phospho-D-glyceroyl phosphate + NADH + H+ (R01061, EC 1.2.1.12). Catalysed by glyceraldehyde 3-phosphate dehydrogenase (phosphorylating): gap (SMIR_29450).
7. 3-Phospho-D-glyceroyl phosphate <=> 3-Phospho-D-glycerate. ATP + 3-Phospho-D-glycerate <=> ADP + 3-Phospho-D-glyceroyl phosphate (R01512, EC 2.7.2.3). Catalysed by phosphoglycerate kinase: SMIR_29455.
8. 3-Phospho-D-glycerate <=> 2-Phospho-D-glycerate. 2-Phospho-D-glycerate <=> 3-Phospho-D-glycerate (R01518, EC 5.4.2.11). Catalysed by 2,3-bisphosphoglycerate-dependent phosphoglycerate mutase: SMIR_20290.
9. 2-Phospho-D-glycerate <=> Phosphoenolpyruvate. 2-Phospho-D-glycerate <=> Phosphoenolpyruvate + H2O (R00658, EC 4.2.1.11). Catalysed by enolase 1/2/3: eno (SMIR_22485).
10. Phosphoenolpyruvate => Pyruvate. ATP + Pyruvate <=> ADP + Phosphoenolpyruvate (R00200, EC 2.7.1.40). Catalysed by pyruvate kinase: pyk (SMIR_10630), pyk (SMIR_29015).

Gluconeogenesis, oxaloacetate => fructose-6P (module M00003, complete in this genome):
1. Oxaloacetate => Phosphoenolpyruvate. GTP + Oxaloacetate <=> GDP + Phosphoenolpyruvate + CO2 (R00431, EC 4.1.1.32). Catalysed by phosphoenolpyruvate carboxykinase (GTP): SMIR_12840. Alternatively: ITP + Oxaloacetate <=> IDP + Phosphoenolpyruvate + CO2 (R00726, EC 4.1.1.32). Catalysed by phosphoenolpyruvate carboxykinase (GTP): SMIR_12840.
2. Phosphoenolpyruvate <=> 2-Phospho-D-glycerate. Reaction R00658 (eno), as in step 9 of module M00001.
3. 2-Phospho-D-glycerate <=> 3-Phospho-D-glycerate. Reaction R01518 (SMIR_20290), as in step 8 of module M00001.
4. 3-Phospho-D-glycerate <=> 3-Phospho-D-glyceroyl phosphate. Reaction R01512 (SMIR_29455), as in step 7 of module M00001.
5. 3-Phospho-D-glyceroyl phosphate <=> D-Glyceraldehyde 3-phosphate. Reaction R01061 (gap), as in step 6 of module M00001.
6. D-Glyceraldehyde 3-phosphate <=> Glycerone phosphate. Reaction R01015 (tpiA), as in step 5 of module M00001.
7. Glycerone phosphate + D-Glyceraldehyde 3-phosphate <=> D-Fructose 1,6-bisphosphate. Reaction R01068 (fbaA, SMIR_35635), as in step 4 of module M00001.
8. D-Fructose 1,6-bisphosphate => D-Fructose 6-phosphate. D-Fructose 1,6-bisphosphate + H2O <=> D-Fructose 6-phosphate + Orthophosphate (R00762, EC 3.1.3.11). Catalysed by fructose-1,6-bisphosphatase II: glpX (SMIR_12435).

Pyruvate oxidation, pyruvate => acetyl-CoA (module M00307, complete in this genome):
1. Pyruvate + Thiamin diphosphate => 2-(alpha-Hydroxyethyl)thiamine diphosphate. Pyruvate + Thiamin diphosphate <=> 2-(alpha-Hydroxyethyl)thiamine diphosphate + CO2 (R00014, EC 1.2.4.1). Catalysed by pyruvate dehydrogenase E1 component: aceE (SMIR_26835), aceE (SMIR_28040).
2. 2-(alpha-Hydroxyethyl)thiamine diphosphate + Enzyme N6-(lipoyl)lysine <=> [Dihydrolipoyllysine-residue acetyltransferase] S-acetyldihydrolipoyllysine + Thiamin diphosphate (R03270, EC 1.2.4.1). Catalysed by pyruvate dehydrogenase E1 component: aceE.
3. [Dihydrolipoyllysine-residue acetyltransferase] S-acetyldihydrolipoyllysine <=> Acetyl-CoA + Enzyme N6-(dihydrolipoyl)lysine. Acetyl-CoA + Enzyme N6-(dihydrolipoyl)lysine <=> CoA + [Dihydrolipoyllysine-residue acetyltransferase] S-acetyldihydrolipoyllysine (R02569, EC 2.3.1.12). Catalysed by pyruvate dehydrogenase E2 component (dihydrolipoyllysine-residue acetyltransferase): sucB (SMIR_28055).
Alternative to steps 1-3: Pyruvate => Acetyl-CoA. Pyruvate + CoA + NAD+ <=> Acetyl-CoA + CO2 + NADH + H+ (R00209, EC 1.2.1.104). Catalysed by pyruvate dehydrogenase E1 component: aceE; dihydrolipoyl dehydrogenase: lpdA (SMIR_28060), lpdA (SMIR_37085); pyruvate dehydrogenase E2 component (dihydrolipoyllysine-residue acetyltransferase): sucB. Alternatively: 2 Reduced ferredoxin + Acetyl-CoA + CO2 + 2 H+ <=> 2 Oxidized ferredoxin + Pyruvate + CoA (R01196, EC 1.2.7.11). Catalysed by 2-oxoglutarate/2-oxoacid ferredoxin oxidoreductase subunit alpha: SMIR_15000; 2-oxoglutarate/2-oxoacid ferredoxin oxidoreductase subunit beta: SMIR_15005.
4. Enzyme N6-(dihydrolipoyl)lysine <=> Enzyme N6-(lipoyl)lysine. Enzyme N6-(dihydrolipoyl)lysine + NAD+ <=> Enzyme N6-(lipoyl)lysine + NADH + H+ (R07618, EC 1.8.1.4). Catalysed by dihydrolipoyl dehydrogenase: lpdA.

Further reactions:
alpha-D-Glucose <=> beta-D-Glucose (R01602, EC 5.1.3.3). Catalysed by aldose 1-epimerase: SMIR_17025, SMIR_26635, SMIR_26745.
beta-D-Glucose => beta-D-Glucose 6-phosphate. ATP + beta-D-Glucose <=> ADP + beta-D-Glucose 6-phosphate (R01600, EC 2.7.1.2). Catalysed by glucokinase: SMIR_05350, SMIR_20565, SMIR_28315, SMIR_35320.
beta-D-Glucose => beta-D-Glucose 6-phosphate. Polyphosphate + beta-D-Glucose <=> Polyphosphate + beta-D-Glucose 6-phosphate (R02187, EC 2.7.1.63). Catalysed by polyphosphate glucokinase: SMIR_12405.
alpha-D-Glucose 6-phosphate <=> beta-D-Glucose 6-phosphate (R02739, EC 5.3.1.9). Catalysed by glucose-6-phosphate isomerase: pgi.
alpha-D-Glucose 6-phosphate <=> beta-D-Fructose 6-phosphate (R02740, EC 5.3.1.9). Catalysed by glucose-6-phosphate isomerase: pgi.
D-Fructose 6-phosphate <=> D-Fructose 1,6-bisphosphate. Diphosphate + D-Fructose 6-phosphate <=> Orthophosphate + D-Fructose 1,6-bisphosphate (R00764, EC 2.7.1.90). Catalysed by ATP-dependent phosphofructokinase / diphosphate-dependent phosphofructokinase: SMIR_10615, SMIR_28350, SMIR_34170.
Pyruvate <=> Phosphoenolpyruvate. ATP + Pyruvate + Orthophosphate <=> AMP + Phosphoenolpyruvate + Diphosphate (R00206, EC 2.7.9.1). Catalysed by pyruvate, orthophosphate dikinase: ppdK (SMIR_26140).
Acetyl-CoA => Acetate. ATP + Acetate + CoA <=> ADP + Acetyl-CoA + Orthophosphate (R00229, EC 6.2.1.13). Catalysed by acetate---CoA ligase (ADP-forming): SMIR_21140, SMIR_37415.
Acetate => Acetyl-CoA. ATP + Acetate + CoA <=> AMP + Diphosphate + Acetyl-CoA (R00235, EC 6.2.1.1). Catalysed by acetyl-CoA synthetase: SMIR_01585, SMIR_05890, acs (SMIR_16490).
Acetaldehyde <=> Acetate. Acetaldehyde + NAD+ + H2O <=> Acetate + NADH + H+ (R00710, EC 1.2.1.3). Catalysed by aldehyde dehydrogenase (NAD+): SMIR_13280, SMIR_16250, SMIR_27205, SMIR_30980, SMIR_38120.
Acetaldehyde <=> Acetate. Acetaldehyde + NADP+ + H2O <=> Acetate + NADPH + H+ (R00711, EC 1.2.1.-). Catalysed by aldehyde dehydrogenase: SMIR_34505.
Ethanol <=> Acetaldehyde. Ethanol + NADP+ <=> Acetaldehyde + NADPH + H+ (R00746, EC 1.1.1.2). Catalysed by alcohol dehydrogenase (NADP+): SMIR_13115.
Ethanol <=> Acetaldehyde. Ethanol + NAD+ <=> Acetaldehyde + NADH + H+ (R00754, EC 1.1.1.1). Catalysed by S-(hydroxymethyl)glutathione dehydrogenase / alcohol dehydrogenase: SMIR_27320, SMIR_30985; acetaldehyde dehydrogenase / alcohol dehydrogenase: adhE (SMIR_40295); alcohol dehydrogenase, propanol-preferring: SMIR_05710, SMIR_24615, SMIR_38375.
D-Glucose => alpha-D-Glucose 6-phosphate. Protein N(pi)-phospho-L-histidine + D-Glucose <=> Protein histidine + alpha-D-Glucose 6-phosphate (R02738, EC 2.7.1.199). Catalysed by sugar PTS system EIIA component: SMIR_33085.
Salicin => Salicin 6-phosphate. Protein N(pi)-phospho-L-histidine + Salicin <=> Protein histidine + Salicin 6-phosphate (R04394, EC 2.7.1.-). Catalysed by sugar PTS system EIIA component: SMIR_33085.
Salicin 6-phosphate => beta-D-Glucose 6-phosphate. Salicin 6-phosphate + H2O <=> Salicyl alcohol + beta-D-Glucose 6-phosphate (R05134, EC 3.2.1.86). Catalysed by 6-phospho-beta-glucosidase: SMIR_01830, SMIR_24900.
Arbutin => Arbutin 6-phosphate. Protein N(pi)-phospho-L-histidine + Arbutin <=> Protein histidine + Arbutin 6-phosphate (R05132, EC 2.7.1.-). Catalysed by sugar PTS system EIIA component: SMIR_33085.
Arbutin 6-phosphate => beta-D-Glucose 6-phosphate. Arbutin 6-phosphate + H2O <=> Hydroquinone + beta-D-Glucose 6-phosphate (R05133, EC 3.2.1.86). Catalysed by 6-phospho-beta-glucosidase: SMIR_01830, SMIR_24900.

Compounds on the reference map, across all species:
Pyruvate; Acetyl-CoA; D-Glucose; Acetate; Oxaloacetate; Thiamin diphosphate; Phosphoenolpyruvate; Acetaldehyde; D-Fructose 6-phosphate; D-Glucose 1-phosphate; Glycerone phosphate; D-Glyceraldehyde 3-phosphate; (S)-Lactate; 3-Phospho-D-glycerate; beta-D-Glucose; 3-Phospho-D-glyceroyl phosphate; alpha-D-Glucose; D-Fructose 1,6-bisphosphate; Ethanol; 2-Phospho-D-glycerate; alpha-D-Glucose 6-phosphate; 2,3-Bisphospho-D-glycerate; beta-D-Glucose 6-phosphate; Salicin; 2-(alpha-Hydroxyethyl)thiamine diphosphate; Arbutin; Arbutin 6-phosphate; Salicin 6-phosphate; Enzyme N6-(lipoyl)lysine; Enzyme N6-(dihydrolipoyl)lysine; [Dihydrolipoyllysine-residue acetyltransferase] S-acetyldihydrolipoyllysine

Modules complete in this genome:
Glycolysis, core module involving three-carbon compounds (M00002)
Gluconeogenesis, oxaloacetate => fructose-6P (M00003)
Glycolysis (Embden-Meyerhof pathway), glucose => pyruvate (M00001)
Pyruvate oxidation, pyruvate => acetyl-CoA (M00307)

Related pathways:
Citrate cycle (TCA cycle); Pentose phosphate pathway; Starch and sucrose metabolism; Pyruvate metabolism; Propanoate metabolism; Carbon fixation by Calvin cycle
